Organism: Chromohalobacter marismortui. Proteins placed by automatic annotation (unreviewed entries).

Sub-pathway: 3-deoxy-D-manno-octulosonate from D-ribulose 5-phosphate
Step 2 of 3: 3-deoxy-8-phosphooctulonate synthase (EC 2.5.1.55). Genes: kdsA (C8E00_102500, A0A4R7NST5)
  D-arabinose 5-phosphate + phosphoenolpyruvate + H2O = 3-deoxy-alpha-D-manno-2-octulosonate-8-phosphate + phosphate [RHEA:14053]

Pathway: 3-deoxy-D-manno-octulosonate biosynthesis (carbohydrate biosynthesis) in Chromohalobacter marismortui.
